Organism: Solanum tuberosum
Source: MapMan bin assignment (Mercator4 v7, UniTato)

3 (2):
Soltu.DM.04G014760, Soltu.DM.12G017610

1 (1):
Soltu.DM.01G028790

Component *(mS82) (4):
LOC102581185, Soltu.DM.01G008330, Soltu.DM.12G010990, Soltu.DM.12G011010

Component *(uS3m) (1):
- Sotub01g018220

Component *(uS5m) (1):
Soltu.DM.11G003930

Component *(uS6m) (2):
- Soltu.DM.05G025540
- Soltu.DM.02G024230

Component *(uS8m) (2):
- Soltu.DM.03G036100
- Soltu.DM.12G009760

8 (1):
Soltu.DM.10G027190

Component *(uS11m) (1):
Soltu.DM.08G021160

Component *(uS13m) (1):
Sotub05g020020

Component *(uS14m) (1):
Soltu.DM.04G034300

Component *(uS15m) (1):
- Soltu.DM.08G001650

Component *(bS16m) (1):
Soltu.DM.07G004400

Component *(uS17m) (1):
- Soltu.DM.12G026480

Component *(bS18m) (4):
- Soltu.DM.06G014630
- Soltu.DM.01G019120
- Soltu.DM.10G023400
- Soltu.DM.01G019110

Component *(bS21m) (1):
Soltu.DM.10G016320

Component *(mS22) (1):
Soltu.DM.08G029820

Component *(mS23) (1):
- Soltu.DM.07G006290

Component *(mS29) (1):
Soltu.DM.06G032690

Component *(mS33) (2):
Soltu.DM.07G020760, Sotub07g023570

Component *(mS34) (1):
Soltu.DM.06G031930

Component *(mS35) (1):
- Soltu.DM.03G033590

26 (2):
Soltu.DM.10G021980 Soltu.DM.01G031340

Component *(mS76) (1):
- Soltu.DM.10G000340

Component *(mS77) (1):
Soltu.DM.07G010000

Component *(mS78/mS79) (3):
- Soltu.DM.03G002560
- Soltu.DM.02G019360
- Soltu.DM.02G019370

Component *(mS80) (1):
Soltu.DM.11G009460

Component *(mS81) (2):
- Soltu.DM.02G030240
- Soltu.DM.03G025810

Component *(mS83) (1):
- Soltu.DM.07G012740

Component *(mS84) (1):
Soltu.DM.01G037370

Component *(mS86) (1):
- Soltu.DM.11G020410

Component *(mS87) (1):
Soltu.DM.01G040450

Component *(bTHXm) (1):
Soltu.DM.01G050250

MapMan bin: Protein biosynthesis > organellar translation machinery > mitochondrial ribosome biogenesis > small ribosomal subunit proteome
Identifier: 17.6.1.3
Parent bin: Protein biosynthesis > organellar translation machinery > mitochondrial ribosome biogenesis
Child terms with annotated genes: 17 > 6 > 1 > 3 > 3 (2); 17 > 6 > 1 > 3 > 1 (1); Protein biosynthesis > organellar translation machinery > mitochondrial ribosome biogenesis > small ribosomal subunit proteome > component *(mS82) (4); Protein biosynthesis > organellar translation machinery > mitochondrial ribosome biogenesis > small ribosomal subunit proteome > component *(uS3m) (1); Protein biosynthesis > organellar translation machinery > mitochondrial ribosome biogenesis > small ribosomal subunit proteome > component *(uS5m) (1); Protein biosynthesis > organellar translation machinery > mitochondrial ribosome biogenesis > small ribosomal subunit proteome > component *(uS6m) (2); Protein biosynthesis > organellar translation machinery > mitochondrial ribosome biogenesis > small ribosomal subunit proteome > component *(uS8m) (2); 17 > 6 > 1 > 3 > 8 (1); Protein biosynthesis > organellar translation machinery > mitochondrial ribosome biogenesis > small ribosomal subunit proteome > component *(uS11m) (1); Protein biosynthesis > organellar translation machinery > mitochondrial ribosome biogenesis > small ribosomal subunit proteome > component *(uS13m) (1); Protein biosynthesis > organellar translation machinery > mitochondrial ribosome biogenesis > small ribosomal subunit proteome > component *(uS14m) (1); Protein biosynthesis > organellar translation machinery > mitochondrial ribosome biogenesis > small ribosomal subunit proteome > component *(uS15m) (1); Protein biosynthesis > organellar translation machinery > mitochondrial ribosome biogenesis > small ribosomal subunit proteome > component *(bS16m) (1); Protein biosynthesis > organellar translation machinery > mitochondrial ribosome biogenesis > small ribosomal subunit proteome > component *(uS17m) (1); Protein biosynthesis > organellar translation machinery > mitochondrial ribosome biogenesis > small ribosomal subunit proteome > component *(bS18m) (4); Protein biosynthesis > organellar translation machinery > mitochondrial ribosome biogenesis > small ribosomal subunit proteome > component *(bS21m) (1); Protein biosynthesis > organellar translation machinery > mitochondrial ribosome biogenesis > small ribosomal subunit proteome > component *(mS22) (1); Protein biosynthesis > organellar translation machinery > mitochondrial ribosome biogenesis > small ribosomal subunit proteome > component *(mS23) (1); Protein biosynthesis > organellar translation machinery > mitochondrial ribosome biogenesis > small ribosomal subunit proteome > component *(mS29) (1); Protein biosynthesis > organellar translation machinery > mitochondrial ribosome biogenesis > small ribosomal subunit proteome > component *(mS33) (2); Protein biosynthesis > organellar translation machinery > mitochondrial ribosome biogenesis > small ribosomal subunit proteome > component *(mS34) (1); Protein biosynthesis > organellar translation machinery > mitochondrial ribosome biogenesis > small ribosomal subunit proteome > component *(mS35) (1); 17 > 6 > 1 > 3 > 26 (2); Protein biosynthesis > organellar translation machinery > mitochondrial ribosome biogenesis > small ribosomal subunit proteome > component *(mS76) (1); Protein biosynthesis > organellar translation machinery > mitochondrial ribosome biogenesis > small ribosomal subunit proteome > component *(mS77) (1); Protein biosynthesis > organellar translation machinery > mitochondrial ribosome biogenesis > small ribosomal subunit proteome > component *(mS78/mS79) (3); Protein biosynthesis > organellar translation machinery > mitochondrial ribosome biogenesis > small ribosomal subunit proteome > component *(mS80) (1); Protein biosynthesis > organellar translation machinery > mitochondrial ribosome biogenesis > small ribosomal subunit proteome > component *(mS81) (2); Protein biosynthesis > organellar translation machinery > mitochondrial ribosome biogenesis > small ribosomal subunit proteome > component *(mS83) (1); Protein biosynthesis > organellar translation machinery > mitochondrial ribosome biogenesis > small ribosomal subunit proteome > component *(mS84) (1); Protein biosynthesis > organellar translation machinery > mitochondrial ribosome biogenesis > small ribosomal subunit proteome > component *(mS86) (1); Protein biosynthesis > organellar translation machinery > mitochondrial ribosome biogenesis > small ribosomal subunit proteome > component *(mS87) (1); Protein biosynthesis > organellar translation machinery > mitochondrial ribosome biogenesis > small ribosomal subunit proteome > component *(bTHXm) (1)
